Organism: Methanoplanus limicola DSM 2279. Proteins placed by automatic annotation (unreviewed entries).

Sub-pathway: isopentenyl diphosphate from (R)-mevalonate
Step 1 of 3: mevalonate kinase (EC 2.7.1.36). Genes: mvk (Metlim_0691, H1YW92)
  (R)-mevalonate + ATP = (R)-5-phosphomevalonate + ADP + H(+) [RHEA:17065]

Pathway: isopentenyl diphosphate biosynthesis via mevalonate pathway (isoprenoid biosynthesis) in Methanoplanus limicola DSM 2279.
